Pathway: Lipoic acid metabolism - Granulicella tundricola
KEGG pathway acm00785
Organism: Granulicella tundricola (Prokaryotes > Bacteria > Acidobacteriota > Granulicella)
Genes are placed on KEGG's reference pathway by orthology. The organism may not use every step.
Class: Metabolism > Metabolism of cofactors and vitamins

Pyruvate oxidation, pyruvate => acetyl-CoA (module M00307, complete in this genome)
1. Pyruvate + Thiamin diphosphate => 2-(alpha-Hydroxyethyl)thiamine diphosphate. Pyruvate + Thiamin diphosphate <=> 2-(alpha-Hydroxyethyl)thiamine diphosphate + CO2 (R00014, EC 1.2.4.1). Catalysed by pyruvate dehydrogenase E1 component: AciX9_1349.
2. 2-(alpha-Hydroxyethyl)thiamine diphosphate + Enzyme N6-(lipoyl)lysine <=> [Dihydrolipoyllysine-residue acetyltransferase] S-acetyldihydrolipoyllysine + Thiamin diphosphate (R03270, EC 1.2.4.1). Catalysed by pyruvate dehydrogenase E1 component: AciX9_1349.
3. [Dihydrolipoyllysine-residue acetyltransferase] S-acetyldihydrolipoyllysine => Acetyl-CoA + Enzyme N6-(dihydrolipoyl)lysine. Acetyl-CoA + Enzyme N6-(dihydrolipoyl)lysine <=> CoA + [Dihydrolipoyllysine-residue acetyltransferase] S-acetyldihydrolipoyllysine (R02569, EC 2.3.1.12). Catalysed by pyruvate dehydrogenase E2 component (dihydrolipoyllysine-residue acetyltransferase): AciX9_0024.
- Alternative to steps 1-3: Pyruvate => Acetyl-CoA. Pyruvate + CoA + NAD+ <=> Acetyl-CoA + CO2 + NADH + H+ (R00209, EC 1.2.1.104). Catalysed by pyruvate dehydrogenase E1 component: AciX9_1349; dihydrolipoyl dehydrogenase: AciX9_0020; pyruvate dehydrogenase E2 component (dihydrolipoyllysine-residue acetyltransferase): AciX9_0024.
4. Enzyme N6-(dihydrolipoyl)lysine <=> Enzyme N6-(lipoyl)lysine. Enzyme N6-(dihydrolipoyl)lysine + NAD+ <=> Enzyme N6-(lipoyl)lysine + NADH + H+ (R07618, EC 1.8.1.4). Catalysed by dihydrolipoyl dehydrogenase: AciX9_0020.

Lipoic acid biosynthesis, plants and bacteria, octanoyl-ACP => dihydrolipoyl-E2/H (module M00881, complete in this genome)
1. Octanoyl-[acp] => [Lipoyl-carrier protein E2]-N6-octanoyl-L-lysine. Octanoyl-[acp] + Lipoyl-carrier protein E2 <=> [Lipoyl-carrier protein E2]-N6-octanoyl-L-lysine + Acyl-carrier protein (R12427, EC 2.3.1.181). Catalysed by lipoyl(octanoyl) transferase: AciX9_0023.
2. [Lipoyl-carrier protein E2]-N6-octanoyl-L-lysine => Enzyme N6-(dihydrolipoyl)lysine. [Lipoyl-carrier protein E2]-N6-octanoyl-L-lysine + [Fe-S] cluster scaffold protein carrying a [4Fe-4S]2+ cluster + 2 S-Adenosyl-L-methionine + 2 Reduced [2Fe-2S] ferredoxin + 8 H+ <=> Enzyme N6-(dihydrolipoyl)lysine + [Fe-S] cluster scaffold protein + 2 Hydrogen sulfide + 4 Fe2+ + 2 L-Methionine + 2 5'-Deoxyadenosine + 2 Oxidized [2Fe-2S] ferredoxin (R12423, EC 2.8.1.8). Catalysed by lipoyl synthase: AciX9_3529.
3. From the substrate of step 1: Octanoyl-[acp] => [Glycine cleavage system H]-N6-octanoyl-L-lysine. Octanoyl-[acp] + Glycine cleavage system H <=> [Glycine cleavage system H]-N6-octanoyl-L-lysine + Acyl-carrier protein (R12428, EC 2.3.1.181). Catalysed by lipoyl(octanoyl) transferase: AciX9_0023.
4. [Glycine cleavage system H]-N6-octanoyl-L-lysine => Dihydrolipoylprotein. [Glycine cleavage system H]-N6-octanoyl-L-lysine + [Fe-S] cluster scaffold protein carrying a [4Fe-4S]2+ cluster + 2 S-Adenosyl-L-methionine + 2 Reduced [2Fe-2S] ferredoxin + 8 H+ <=> Dihydrolipoylprotein + [Fe-S] cluster scaffold protein + 2 Hydrogen sulfide + 4 Fe2+ + 2 L-Methionine + 2 5'-Deoxyadenosine + 2 Oxidized [2Fe-2S] ferredoxin (R12424, EC 2.8.1.8). Catalysed by lipoyl synthase: AciX9_3529.

Glycine cleavage system (module M00621, complete in this genome)
1. Glycine + Lipoylprotein <=> [Protein]-S8-aminomethyldihydrolipoyllysine + CO2 (R03425, EC 1.4.4.2). Catalysed by glycine cleavage system P protein (glycine dehydrogenase) subunit 1: AciX9_3086; glycine cleavage system P protein (glycine dehydrogenase) subunit 2: AciX9_3089.
2. [Protein]-S8-aminomethyldihydrolipoyllysine + Tetrahydrofolate <=> Dihydrolipoylprotein + 5,10-Methylenetetrahydrofolate + Ammonia (R04125, EC 2.1.2.10). Catalysed by glycine cleavage system T protein (aminomethyltransferase): AciX9_3084.
3. Dihydrolipoylprotein <=> Lipoylprotein. Dihydrolipoylprotein + NAD+ <=> Lipoylprotein + NADH + H+ (R03815, EC 1.8.1.4). Catalysed by dihydrolipoyl dehydrogenase: AciX9_0020.
4. From the substrate of step 2: Glycine + Tetrahydrofolate => Ammonia + 5,10-Methylenetetrahydrofolate. Glycine + Tetrahydrofolate + NAD+ <=> 5,10-Methylenetetrahydrofolate + Ammonia + CO2 + NADH + H+ (R01221, EC 1.4.1.27). Catalysed by glycine cleavage system P protein (glycine dehydrogenase) subunit 1: AciX9_3086; glycine cleavage system P protein (glycine dehydrogenase) subunit 2: AciX9_3089; dihydrolipoyl dehydrogenase: AciX9_0020; glycine cleavage system T protein (aminomethyltransferase): AciX9_3084; glycine cleavage system H protein: AciX9_3085.

Further reactions
- 2-Oxoglutarate + Thiamin diphosphate => 3-Carboxy-1-hydroxypropyl-ThPP. 2-Oxoglutarate + Thiamin diphosphate <=> 3-Carboxy-1-hydroxypropyl-ThPP + CO2 (R00621, EC 1.2.4.2). Catalysed by 2-oxoglutarate dehydrogenase E1 component: AciX9_2785.
- 3-Carboxy-1-hydroxypropyl-ThPP + Enzyme N6-(lipoyl)lysine <=> [Dihydrolipoyllysine-residue succinyltransferase] S-succinyldihydrolipoyllysine + Thiamin diphosphate (R03316, EC 1.2.4.2). Catalysed by 2-oxoglutarate dehydrogenase E1 component: AciX9_2785.
- Links Thiamin diphosphate + 3-Methyl-2-oxobutanoic acid and 2-Methyl-1-hydroxypropyl-ThPP. 3-Methyl-2-oxobutanoic acid + Thiamin diphosphate <=> 2-Methyl-1-hydroxypropyl-ThPP + CO2 (R07599, EC 1.2.4.4). Catalysed by 2-oxoisovalerate dehydrogenase E1 component: AciX9_1679.
- Links 2-Methyl-1-hydroxypropyl-ThPP + Enzyme N6-(lipoyl)lysine and Thiamin diphosphate + [Dihydrolipoyllysine-residue (2-methylpropanoyl)transferase] S-(2-methylpropanoyl)dihydrolipoyllysine. 2-Methyl-1-hydroxypropyl-ThPP + Enzyme N6-(lipoyl)lysine <=> [Dihydrolipoyllysine-residue (2-methylpropanoyl)transferase] S-(2-methylpropanoyl)dihydrolipoyllysine + Thiamin diphosphate (R07600, EC 1.2.4.4). Catalysed by 2-oxoisovalerate dehydrogenase E1 component: AciX9_1679.
- Links Thiamin diphosphate + 4-Methyl-2-oxopentanoate and 3-Methyl-1-hydroxybutyl-ThPP. 4-Methyl-2-oxopentanoate + Thiamin diphosphate <=> 3-Methyl-1-hydroxybutyl-ThPP + CO2 (R07601, EC 1.2.4.4). Catalysed by 2-oxoisovalerate dehydrogenase E1 component: AciX9_1679.
- Links 3-Methyl-1-hydroxybutyl-ThPP + Enzyme N6-(lipoyl)lysine and Thiamin diphosphate + [Dihydrolipoyllysine-residue (2-methylpropanoyl)transferase] S-(3-methylbutanoyl)dihydrolipoyllysine. 3-Methyl-1-hydroxybutyl-ThPP + Enzyme N6-(lipoyl)lysine <=> [Dihydrolipoyllysine-residue (2-methylpropanoyl)transferase] S-(3-methylbutanoyl)dihydrolipoyllysine + Thiamin diphosphate (R07602, EC 1.2.4.4). Catalysed by 2-oxoisovalerate dehydrogenase E1 component: AciX9_1679.
- Links Thiamin diphosphate + (S)-3-Methyl-2-oxopentanoic acid and 2-Methyl-1-hydroxybutyl-ThPP. (S)-3-Methyl-2-oxopentanoic acid + Thiamin diphosphate <=> 2-Methyl-1-hydroxybutyl-ThPP + CO2 (R07603, EC 1.2.4.4). Catalysed by 2-oxoisovalerate dehydrogenase E1 component: AciX9_1679.
- Links 2-Methyl-1-hydroxybutyl-ThPP + Enzyme N6-(lipoyl)lysine and Thiamin diphosphate + [Dihydrolipoyllysine-residue (2-methylpropanoyl)transferase] S-(2-methylbutanoyl)dihydrolipoyllysine. 2-Methyl-1-hydroxybutyl-ThPP + Enzyme N6-(lipoyl)lysine <=> [Dihydrolipoyllysine-residue (2-methylpropanoyl)transferase] S-(2-methylbutanoyl)dihydrolipoyllysine + Thiamin diphosphate (R07604, EC 1.2.4.4). Catalysed by 2-oxoisovalerate dehydrogenase E1 component: AciX9_1679.

Modules complete in this genome
- Glycine cleavage system (M00621)
- Pyruvate oxidation, pyruvate => acetyl-CoA (M00307)
- Lipoic acid biosynthesis, plants and bacteria, octanoyl-ACP => dihydrolipoyl-E2/H (M00881)
